Organism: Paenibacillus polymyxa SC2, genome GCF_000164985.3 (Bacilli); 8 of 12 orthologous groups of one pathway present.

- AtpA, FoF1-type ATP synthase, alpha subunit (COG0056; EC 7.1.2.2): PPSC2_RS51970 (WP_013373434.1, 504 aa)
  ATP + H2O + 4 H(+)(in) = ADP + phosphate + 5 H(+)(out)
- AtpD, FoF1-type ATP synthase, beta subunit (COG0055; EC 7.1.2.2): PPSC2_RS51960 (WP_013373432.1, 466 aa)
  ATP + H2O + 4 H(+)(in) = ADP + phosphate + 5 H(+)(out)
- AtpG, FoF1-type ATP synthase, gamma subunit (COG0224; EC 7.1.2.2): PPSC2_RS51965 (WP_013373433.1, 288 aa)
  ATP + H2O + 4 H(+)(in) = ADP + phosphate + 5 H(+)(out)
- AtpH, FoF1-type ATP synthase, delta subunit (COG0712; EC 7.1.2.2): PPSC2_RS51975 (WP_013373435.1, 181 aa)
  ATP + H2O + 4 H(+)(in) = ADP + phosphate + 5 H(+)(out)
- AtpC, FoF1-type ATP synthase, epsilon subunit (COG0355; EC 7.1.2.2): PPSC2_RS51955 (WP_013373431.1, 137 aa)
  ATP + H2O + 4 H(+)(in) = ADP + phosphate + 5 H(+)(out)
- AtpB, FoF1-type ATP synthase, membrane subunit a (COG0356; EC 7.1.2.2): PPSC2_RS51990 (WP_013373438.1, 274 aa)
  ATP + H2O + 4 H(+)(in) = ADP + phosphate + 5 H(+)(out)
- AtpF, FoF1-type ATP synthase, membrane subunit b or b' (COG0711; EC 7.1.2.2): PPSC2_RS51980 (WP_013373436.1, 162 aa)
  ATP + H2O + 4 H(+)(in) = ADP + phosphate + 5 H(+)(out)
- AtpE, FoF1-type ATP synthase, membrane subunit c/Archaeal/vacuolar-type H+-ATPase, subunit K (COG0636; EC 7.1.2.2): PPSC2_RS51985 (WP_013373437.1, 74 aa)
  ATP + H2O + 4 H(+)(in) = ADP + phosphate + 5 H(+)(out)
Not found in this genome: AtpI (COG3312), AtpZ (COG5336), Atp1 (COG5756), AtpR (COG5757)

Pathway or system: FoF1-type ATP synthase.
